L-methionine biosynthesis via de novo pathway in Phialophora macrospora

Class: Amino-acid biosynthesis. Proteins placed by automatic annotation (unreviewed entries).

Sub-pathway: L-homoserine from L-aspartate
Step 3 of 3: homoserine dehydrogenase (EC 1.1.1.3). Genes: PV04_08102 (A0A0D2DUV3)
  L-homoserine + NADP(+) = L-aspartate 4-semialdehyde + NADPH + H(+) [RHEA:15761]

Not placed at a step:
Other members. Genes: PV04_03842 (A0A0D2EBN3)
